MapMan bin: Solute transport > carrier-mediated transport > APC superfamily > SulP family > molybdate transporter (MOT)
Species: Oropetium thomaeum
Database: MapMan bin assignment (PLAZA 5.0)
Identifier: 24.2.3.1.2
Parent bin: Solute transport > carrier-mediated transport > APC superfamily > SulP family

Genes assigned to this bin (2):
- Ot_Un89_g13623
- Ot_Chr3_g11791
